Tetrahydrofolate biosynthesis in Pseudorhizobium banfieldiae

Class: Cofactor biosynthesis. Proteins placed by automatic annotation (unreviewed entries).

Sub-pathway: 2-amino-4-hydroxy-6-hydroxymethyl-7,8-dihydropteridine diphosphate from 7,8-dihydroneopterin triphosphate
Step 3 of 4: dihydroneopterin aldolase (EC 4.1.2.25). Genes: folB (NT26_1925, L0NFL0)
  7,8-dihydroneopterin = 6-hydroxymethyl-7,8-dihydropterin + glycolaldehyde [RHEA:10540]

Sub-pathway: 7,8-dihydrofolate from 2-amino-4-hydroxy-6-hydroxymethyl-7,8-dihydropteridine diphosphate and 4-aminobenzoate
Step 1 of 2: dihydropteroate synthase (EC 2.5.1.15). Genes: folP (NT26_1926, L0NF18)
  (7,8-dihydropterin-6-yl)methyl diphosphate + 4-aminobenzoate = 7,8-dihydropteroate + diphosphate [RHEA:19949]
Step 2 of 2: tetrahydrofolate synthase (EC 6.3.2.17). Genes: folC (NT26_3852, L0NKZ0)
  (6S)-5,6,7,8-tetrahydrofolyl-(gamma-L-Glu)(n) + L-glutamate + ATP = (6S)-5,6,7,8-tetrahydrofolyl-(gamma-L-Glu)(n+1) + ADP + phosphate + H(+) [RHEA:10580]

Sub-pathway: 5,6,7,8-tetrahydrofolate from 7,8-dihydrofolate
Step 1 of 1: dihydrofolate reductase (EC 1.5.1.3). Genes: folA (NT26_2106, L0NFH8)
  (6S)-5,6,7,8-tetrahydrofolate + NADP(+) = 7,8-dihydrofolate + NADPH + H(+) [RHEA:15009]

Not placed at a step:
Other members. Genes: folK (NT26_1924, L0NF01)
